Organism: Geotoga petraea. Proteins placed by automatic annotation (unreviewed entries).

Other members. Genes: lspA (SAMN04488588_0198, A0A1G6I096)

Pathway: lipoprotein biosynthesis (signal peptide cleavage) (protein modification) in Geotoga petraea.
